# Morchella sp. M21-48-1 v1.0 (MorM21481_1)

Carbohydrate-active enzymes of this genome, by CAZy family (JGI protein ids).
Taxonomy ID: 1935343
Lineage: cellular organisms; Eukaryota; Opisthokonta; Fungi; Dikarya; Ascomycota; saccharomyceta; Pezizomycotina; Pezizomycetes; Pezizales; Morchellaceae; Morchella; unclassified Morchella
PMID: 40769152
Glycoside Hydrolases (GH) in 178 proteins; GlycosylTransferases (GT) in 71 proteins; Polysaccharide Lyases (PL) in 22 proteins; Carbohydrate Esterases (CE) in 22 proteins; Auxiliary Activitys (AA) in 56 proteins; Carbohydrate-Binding Modules (CBM) in 45 proteins

GH1
  421542
  345970
  336515
GH2
  385486
  329000
  431239
  347347
GH3
  308222
  371860
  389630
  257998
  432038
  295564
  311069
  406696
  404902
  63634
  346965
GH3+CBM1
  299020
GH5
  331483
  306557
  433916
  297610
  247573
  267833
  425312
  262417
  414156
  307063
  343836
  295462
  84805
  280282
  362726
GH6
  408290
  278185
GH7
  290950
  361899
GH10
  376102
GH12
  397902
GH13
  338113
  154589
  343407
  335757
GH13+GH133
  397582
GH15
  118414
  385451
GH16
  349730
  256915
  100375
  283619
  403964
  359090
  272174
  179044
  396965
GH17
  371725
  400197
  284682
  339456
  325681
  143596
  45563
GH18
  341930
  394940
  262027
GH20
  69834
  425043
GH27
  275360
  274013
  402106
  324332
GH27+CBMnc
  252077
GH28
  386598
  432800
  288925
  299361
  88732
GH31
  277216
  283169
  154525
  103687
  260334
  330499
  332666
GH32
  291576
GH35
  148747
  322690
  343154
  420925
  404542
GH36
  344903
  331245
GH37
  299742
GH38
  341261
GH39
  366595
GH43
  407272
  379298
  268998
  367701
  311398
  342578
  313089
  407286
GH43+CBM35
  401160
  248183
GH43+CBM91
  339640
  345803
GH45
  294648
GH47
  304084
  429420
  266668
  340649
  405363
GH51
  396107
  392834
  383511
  392585
  276799
GH53
  335276
GH55
  277023
  425765
GH63
  345857
GH65+CBMnc
  165975
GH71
  287511
GH72
  297121
  324164
  429200
GH72+CBM43
  75618
GH74
  419656
GH75
  351889
  398166
GH76
  375660
  329780
  120780
  263066
GH78
  347916
  434528
GH79
  261027
GH81
  361222
GH85
  331119
GH88
  352960
  402520
GH92
  270026
GH93
  278264
GH95
  264685
  281756
GH105
  291793
  258194
GH106
  428484
GH115
  382146
  410062
GH125
  383463
GH127
  378699
GH128
  322529
GH131+CBM1
  284544
GH132
  284260
  384321
GH134
  430728
GH152
  328145
GH154
  286643
GHnc
  248173
  24546
  327327
  296771
  299342
GT1
  340553
  83320
  359234
  188185
  298961
GT2
  346381
  401415
  339523
  81846
  322565
  430705
  2996
  346632
  367140
  264251
GT3
  170965
GT4
  13167
  385648
  324096
  329676
GT8
  325477
  64149
  302092
  293546
GT15
  256700
  171210
  264738
  297166
  299957
GT20
  149884
  346907
  267127
GT21
  173343
GT22
  297850
  433482
  298627
  340947
GT24
  139449
GT32
  115494
  259351
GT33
  254553
GT34
  151952
  19881
  295904
GT35
  336802
GT39
  430612
  294222
  157940
GT41
  4112
GT48
  261998
GT50
  297930
GT57
  394548
  35368
  432520
GT58
  385412
GT59
  302282
GT62
  273133
  246943
  351644
GT66
  287405
GT69
  347387
  281069
GT76
  329621
GT90
  270935
  389991
  260241
GTnc
  349135
  420184
  308225
  382049
  289173
PL1
  424124
  397602
  336460
  365043
  258155
  301573
  331253
  292953
  258351
  351266
PL3
  411262
  339593
  427359
  385037
PL4
  267717
  43938
  429524
  269857
  270003
  427600
PL42
  347615
CE1
  371753
CE3
  268139
CE4
  312611
CE5
  264401
  382685
  429499
  304473
  299876
  289293
CE8
  427545
  324985
CE12
  255196
  411822
  382249
CE16
  326630
  410210
  278476
AA1
  386063
  382244
  247560
  250989
AA2
  311653
AA3
  389670
  55263
  266051
  372543
  156475
  253602
  337273
  431481
  388841
AA6
  424754
AA7
  420513
AA8+AA3+CBM1
  392885
  323747
AA9
  391962
  404563
  413412
  371168
  157724
  378100
  310959
  246961
  406660
  302015
  372579
  344120
  379423
  13118
  430877
  414258
  407551
  377376
AA9+CBM1
  347346
  375344
  254279
  261751
AA11
  370241
  170732
  399701
  434491
  304653
  344580
  414382
  394777
AA12
  365533
AA14
  403812
  325895
AA16
  254249
AAnc
  349308
CBM1
  249098
  304205
CBM1+GH10
  429827
  422431
CBM1+GH27
  376368
CBM1+GH5
  421631
CBM1+GH6
  293633
CBM1+PL1
  425871
CBM13
  336659
  339819
CBM18+CBM18+CBM18
  299918
CBM18+CBM18+CBM18+CBM18+AA5
  387188
CBM18+CBM18+CBM18+CE4
  341057
CBM18+CBM18+CE4
  247425
CBM18+CE4
  263363
  324330
  350194
CBM18+GH16
  352609
CBM18+GH18
  390558
CBM21
  349162
  96637
CBM21+GH13
  50474
CBM35+GH26
  379450
CBM35+GH26+CBM1
  413344
CBM48
  14970
  254630
CBM48+GH13
  76467
CBM50
  244556
CBM52+CBM52
  332193